# Multi-process regulation > phosphatidylinositol and inositol phosphate system > degradation > SAC phosphoinositide phosphatase activities > SAC-group-II  phosphoinositide 3-/4-phosphatase

Organism: Ceratophyllum demersum
Source: MapMan bin assignment (PLAZA 5.0)

Genes assigned to this bin (2):
- CDE04G1269
- CDE09G1125

Identifier: 27.5.2.7.2
Parent bin: Multi-process regulation > phosphatidylinositol and inositol phosphate system > degradation > SAC phosphoinositide phosphatase activities
